N-acetylneuraminate degradation in Oxynema acuminatum PCC 6304

Class: Amino-sugar metabolism. Proteins placed by automatic annotation (unreviewed entries).

Sub-pathway: D-fructose 6-phosphate from N-acetylneuraminate
Step 3 of 5: N-acylglucosamine-6-phosphate 2-epimerase (EC 5.1.3.9). Genes: nanE (Oscil6304_4719, K9TNV8)
  an N-acyl-D-glucosamine 6-phosphate = an N-acyl-D-mannosamine 6-phosphate [RHEA:23932]
